Protein sumoylation in Branchiostoma lanceolatum

Class: Protein modification. Proteins placed by automatic annotation (unreviewed entries).

Other members. Genes: PIAS3 (BLAG_LOCUS13116, A0A8J9ZET7), UBA2 (BLAG_LOCUS22722, A0A8K0A7D9), NSMCE2 (BLAG_LOCUS9559, A0A8K0ECN1)
